Folate biosynthesis - Hungatella hathewayi
KEGG pathway hhj00790
Organism: Hungatella hathewayi (Prokaryotes > Bacteria > Clostridia > Hungatella)
Derived from the reference map by orthology, which does not show that the pathway is active here.
Class: Metabolism > Metabolism of cofactors and vitamins

## Reactions
  GTP => (8S)-3',8-Cyclo-7,8-dihydroguanosine 5'-triphosphate. GTP + S-Adenosyl-L-methionine + Reduced acceptor <=> (8S)-3',8-Cyclo-7,8-dihydroguanosine 5'-triphosphate + 5'-Deoxyadenosine + L-Methionine + Acceptor (R09394, EC 4.1.99.22). Catalysed by GTP 3',8-cyclase: moaA (NQ487_08160).
  (8S)-3',8-Cyclo-7,8-dihydroguanosine 5'-triphosphate => Precursor Z. (8S)-3',8-Cyclo-7,8-dihydroguanosine 5'-triphosphate + H2O <=> Precursor Z + Diphosphate (R11372, EC 4.6.1.17). Catalysed by cyclic pyranopterin monophosphate synthase: moaC (NQ487_08155).
  Molybdopterin => Adenylated molybdopterin. ATP + Molybdopterin <=> Diphosphate + Adenylated molybdopterin (R09726, EC 2.7.7.75). Catalysed by molybdopterin adenylyltransferase: NQ487_08170.
  Chorismate => 4-Amino-4-deoxychorismate. Chorismate + 2 L-Glutamine + H2O <=> 4-Amino-4-deoxychorismate + 2 L-Glutamate + Ammonia (R12939, EC 2.6.1.123). Catalysed by 4-amino-4-deoxychorismate synthase (2-amino-4-deoxychorismate-forming) component II: NQ487_25405.
